Mycolic acid biosynthesis - Citrobacter enshiensis
KEGG pathway cens00074
Organism: Citrobacter enshiensis (Prokaryotes > Bacteria > Enterobacteria > Citrobacter)
Genes are placed on KEGG's reference pathway by orthology. The organism may not use every step.
Class: Metabolism > Lipid metabolism

Mycolic acids are alpha-alkyl, beta-hydroxy long-chain fatty acids, which are essential components of the cell walls of mycobacteria and related bacteria such as Nocardia and Rhodococcus. The structures of mycolic acids are composed of a meromycolic chain and an alpha-branch. Functional groups and carbon chain lengths vary depending on the genus, species and strain levels of bacteria. Corynebacteria also synthesize mycolic acids, called corynomycolic acids, which are shorter and less modified than mycobacterial mycolic acids. In mycobacteria, the biosynthetic pathway starts with de novo synthesis and elongation of fatty acids by FAS I and FAS II, respectively. FAS II products undergo further elongation, desaturation and modification to produce meromycolic acids, while carboxylation of very-long-chain acyl-CoA further elongated by FAS I yields carboxyacyl-CoA (alpha-branch). Mycolic beta-ketoester formed by condensation of the activated meromycolic chain and the carboxylated acyl chain, upon reduction, leads to the mature mycolate, TMM (trehalose monomycolate). Mycolyltransferase (Ag85) then catalyzes the transfer of a mycolate from TMM to the cell wall arabinogalactan and to other TMMs to form mAGP and TDM (trehalose dimycolate), respectively.

Reactions
  Malonyl-CoA + Acyl-carrier protein => Malonyl-[acyl-carrier protein]. Malonyl-CoA + Acyl-carrier protein <=> CoA + Malonyl-[acyl-carrier protein] (R01626, EC 2.3.1.39). Catalysed by [acyl-carrier-protein] S-malonyltransferase: fabD (P2W74_14110).
  Apo-[acyl-carrier protein] => Acyl-carrier protein. CoA + Apo-[acyl-carrier protein] <=> Adenosine 3',5'-bisphosphate + Acyl-carrier protein (R01625, EC 2.7.8.7). Catalysed by holo-[acyl-carrier protein] synthase: acpS (P2W74_06050); enterobactin synthetase component D / holo-[acyl-carrier protein] synthase: entD (P2W74_16610).

Other genes on the map
  /: holo-[acyl-carrier protein] synthase [EC:6.3.2.14 2.7.8.7]
  acpP (P2W74_14100): acyl carrier protein [K02078]
  P2W74_14565: acyl carrier protein [K02078]
